Pathway: Purine metabolism - Limnospira platensis
KEGG pathway arp00230
Organism: Limnospira platensis (Prokaryotes > Bacteria > Cyanobacteriota > Limnospira)
Genes are placed on KEGG's reference pathway by orthology. The organism may not use every step.
Class: Metabolism > Nucleotide metabolism

De novo purine biosynthesis, PRPP + glutamine => IMP (module M00048, complete in this genome)
1) 5-Phospho-alpha-D-ribose 1-diphosphate + L-Glutamine => 5-Phosphoribosylamine. 5-Phosphoribosylamine + Diphosphate + L-Glutamate <=> L-Glutamine + 5-Phospho-alpha-D-ribose 1-diphosphate + H2O (R01072, EC 2.4.2.14). Catalysed by amidophosphoribosyltransferase: purF (NIES39_A08190).
2) 5-Phosphoribosylamine => 5'-Phosphoribosylglycinamide. ATP + 5-Phosphoribosylamine + Glycine <=> ADP + Orthophosphate + 5'-Phosphoribosylglycinamide (R04144, EC 6.3.4.13). Catalysed by phosphoribosylamine---glycine ligase: purD (NIES39_M02750).
3) 5'-Phosphoribosylglycinamide => 5'-Phosphoribosyl-N-formylglycinamide. 10-Formyltetrahydrofolate + 5'-Phosphoribosylglycinamide <=> Tetrahydrofolate + 5'-Phosphoribosyl-N-formylglycinamide (R04325, EC 2.1.2.2). Catalysed by phosphoribosylglycinamide formyltransferase 1: purN (NIES39_R01380).
4) 5'-Phosphoribosyl-N-formylglycinamide => 2-(Formamido)-N1-(5'-phosphoribosyl)acetamidine. ATP + 5'-Phosphoribosyl-N-formylglycinamide + L-Glutamine + H2O <=> ADP + Orthophosphate + 2-(Formamido)-N1-(5'-phosphoribosyl)acetamidine + L-Glutamate (R04463, EC 6.3.5.3). Catalysed by phosphoribosylformylglycinamidine synthase subunit PurS: purS (NIES39_C04440); phosphoribosylformylglycinamidine synthase subunit PurQ / glutaminase: purQ (NIES39_C04430); phosphoribosylformylglycinamidine synthase subunit PurL: purL (NIES39_A08180).
5) 2-(Formamido)-N1-(5'-phosphoribosyl)acetamidine => Aminoimidazole ribotide. ATP + 2-(Formamido)-N1-(5'-phosphoribosyl)acetamidine <=> ADP + Orthophosphate + Aminoimidazole ribotide (R04208, EC 6.3.3.1). Catalysed by phosphoribosylformylglycinamidine cyclo-ligase: purM (NIES39_O06360).
6) Aminoimidazole ribotide => 5-Carboxyamino-1-(5-phospho-D-ribosyl)imidazole. ATP + Aminoimidazole ribotide + HCO3- <=> ADP + Orthophosphate + 5-Carboxyamino-1-(5-phospho-D-ribosyl)imidazole (R07404, EC 6.3.4.18). Catalysed by 5-(carboxyamino)imidazole ribonucleotide synthase: purK (NIES39_A07340).
7) 5-Carboxyamino-1-(5-phospho-D-ribosyl)imidazole <=> 1-(5-Phospho-D-ribosyl)-5-amino-4-imidazolecarboxylate (R07405, EC 5.4.99.18). Catalysed by 5-(carboxyamino)imidazole ribonucleotide mutase: purE (NIES39_D04100).
8) 1-(5-Phospho-D-ribosyl)-5-amino-4-imidazolecarboxylate <=> 1-(5'-Phosphoribosyl)-5-amino-4-(N-succinocarboxamide)-imidazole. ATP + 1-(5-Phospho-D-ribosyl)-5-amino-4-imidazolecarboxylate + L-Aspartate <=> ADP + Orthophosphate + 1-(5'-Phosphoribosyl)-5-amino-4-(N-succinocarboxamide)-imidazole (R04591, EC 6.3.2.6). Catalysed by phosphoribosylaminoimidazole-succinocarboxamide synthase: purC (NIES39_A02060).
9) 1-(5'-Phosphoribosyl)-5-amino-4-(N-succinocarboxamide)-imidazole <=> 1-(5'-Phosphoribosyl)-5-amino-4-imidazolecarboxamide. 1-(5'-Phosphoribosyl)-5-amino-4-(N-succinocarboxamide)-imidazole <=> Fumarate + 1-(5'-Phosphoribosyl)-5-amino-4-imidazolecarboxamide (R04559, EC 4.3.2.2). Catalysed by adenylosuccinate lyase: purB (NIES39_D02980).
10) 1-(5'-Phosphoribosyl)-5-amino-4-imidazolecarboxamide => 1-(5'-Phosphoribosyl)-5-formamido-4-imidazolecarboxamide. 10-Formyltetrahydrofolate + 1-(5'-Phosphoribosyl)-5-amino-4-imidazolecarboxamide <=> Tetrahydrofolate + 1-(5'-Phosphoribosyl)-5-formamido-4-imidazolecarboxamide (R04560, EC 2.1.2.3). Catalysed by phosphoribosylaminoimidazolecarboxamide formyltransferase / IMP cyclohydrolase: purH (NIES39_D06170).
11) 1-(5'-Phosphoribosyl)-5-formamido-4-imidazolecarboxamide <=> IMP. IMP + H2O <=> 1-(5'-Phosphoribosyl)-5-formamido-4-imidazolecarboxamide (R01127, EC 3.5.4.10). Catalysed by phosphoribosylaminoimidazolecarboxamide formyltransferase / IMP cyclohydrolase: purH.

Guanine ribonucleotide biosynthesis, IMP => GDP,GTP (module M00050, complete in this genome)
1) IMP => Xanthosine 5'-phosphate. IMP + NAD+ + H2O <=> Xanthosine 5'-phosphate + NADH + H+ (R01130, EC 1.1.1.205). Catalysed by IMP dehydrogenase: guaB (NIES39_G00770).
2) Xanthosine 5'-phosphate => GMP. ATP + Xanthosine 5'-phosphate + Ammonia <=> AMP + Diphosphate + GMP (R01230, EC 6.3.5.2). Catalysed by GMP synthase (glutamine-hydrolysing): guaA (NIES39_L06160). Alternatively: ATP + Xanthosine 5'-phosphate + L-Glutamine + H2O <=> AMP + Diphosphate + GMP + L-Glutamate (R01231, EC 6.3.5.2). Catalysed by GMP synthase (glutamine-hydrolysing): guaA.
3) GMP <=> GDP. ATP + GMP <=> ADP + GDP (R00332, EC 2.7.4.8). Catalysed by guanylate kinase: gmk (NIES39_J04390).
4) GDP <=> GTP. ATP + GDP <=> ADP + GTP (R00330, EC 2.7.4.6). Catalysed by nucleoside-diphosphate kinase: ndk (NIES39_A03300).

Adenine ribonucleotide biosynthesis, IMP => ADP,ATP (module M00049, complete in this genome)
1) IMP => N6-(1,2-Dicarboxyethyl)-AMP. GTP + IMP + L-Aspartate <=> GDP + Orthophosphate + N6-(1,2-Dicarboxyethyl)-AMP (R01135, EC 6.3.4.4). Catalysed by adenylosuccinate synthase: purA (NIES39_R00490).
2) N6-(1,2-Dicarboxyethyl)-AMP => AMP. N6-(1,2-Dicarboxyethyl)-AMP <=> Fumarate + AMP (R01083, EC 4.3.2.2). Catalysed by adenylosuccinate lyase: purB.
3) AMP <=> ADP. ATP + AMP <=> 2 ADP (R00127, EC 2.7.4.3). Catalysed by adenylate kinase: adk (NIES39_D06580).
4) ADP <=> ATP. ATP + NDP <=> ADP + Nucleoside triphosphate (R00331, EC 2.7.4.6). Catalysed by nucleoside-diphosphate kinase: ndk.

Deoxyribonucleotide biosynthesis, ADP/GDP/CDP/UDP => dATP/dGTP/dCTP/dUTP (module M00053, complete in this genome)
1) ADP => dADP. dADP + Thioredoxin disulfide + H2O <=> Thioredoxin + ADP (R02017, EC 1.17.4.1). Catalysed by ribonucleoside-diphosphate reductase alpha chain: NIES39_L05960; ribonucleoside-diphosphate reductase beta chain: NIES39_L05980.
2) dADP <=> dATP. ATP + dADP <=> ADP + dATP (R01137, EC 2.7.4.6). Catalysed by nucleoside-diphosphate kinase: ndk.
3) New starting compound: GDP => dGDP. dGDP + Thioredoxin disulfide + H2O <=> GDP + Thioredoxin (R02019, EC 1.17.4.1). Catalysed by ribonucleoside-diphosphate reductase alpha chain: NIES39_L05960; ribonucleoside-diphosphate reductase beta chain: NIES39_L05980.
4) dGDP <=> dGTP. ATP + dGDP <=> ADP + dGTP (R01857, EC 2.7.4.6). Catalysed by nucleoside-diphosphate kinase: ndk.
5) New starting compound: CDP => dCDP. dCDP + Thioredoxin disulfide + H2O <=> Thioredoxin + CDP (R02024, EC 1.17.4.1). Catalysed by ribonucleoside-diphosphate reductase alpha chain: NIES39_L05960; ribonucleoside-diphosphate reductase beta chain: NIES39_L05980.
6) dCDP => dCTP. ATP + dCDP <=> ADP + dCTP (R02326, EC 2.7.4.6). Catalysed by nucleoside-diphosphate kinase: ndk.
7) New starting compound: UDP => dUDP. dUDP + Thioredoxin disulfide + H2O <=> Thioredoxin + UDP (R02018, EC 1.17.4.1). Catalysed by ribonucleoside-diphosphate reductase alpha chain: NIES39_L05960; ribonucleoside-diphosphate reductase beta chain: NIES39_L05980.
8) dUDP => dUTP. ATP + dUDP <=> ADP + dUTP (R02331, EC 2.7.4.6). Catalysed by nucleoside-diphosphate kinase: ndk.

Adenine ribonucleotide degradation, AMP => Urate (module M00958, partly present)
1) AMP => IMP. Reaction R00181. No gene is listed for this step.
2) IMP => Inosine. IMP + H2O <=> Inosine + Orthophosphate (R01126, EC 3.1.3.5). Catalysed by 5'/3'-nucleotidase: NIES39_N00990, NIES39_Q00940; 5'-nucleotidase / UDP-sugar diphosphatase: NIES39_E01610.
3) From the substrate of step 1: AMP => Adenosine. AMP + H2O <=> Adenosine + Orthophosphate (R00183, EC 3.1.3.5). Catalysed by 5'/3'-nucleotidase: NIES39_N00990, NIES39_Q00940; 5'-nucleotidase / UDP-sugar diphosphatase: NIES39_E01610.
4) Adenosine => Inosine. Adenosine + H2O <=> Inosine + Ammonia (R01560, EC 3.5.4.4). Catalysed by purine-nucleoside/S-methyl-5'-thioadenosine phosphorylase / adenosine deaminase: NIES39_N00550.
5) Inosine <=> Hypoxanthine. Inosine + Orthophosphate <=> Hypoxanthine + alpha-D-Ribose 1-phosphate (R01863, EC 2.4.2.1). Catalysed by purine-nucleoside/S-methyl-5'-thioadenosine phosphorylase / adenosine deaminase: NIES39_N00550.
6) Hypoxanthine => Xanthine. Reaction R01768 or R01769. No gene is listed for this step.
7) Xanthine => Urate. Reaction R02103 or R02107. No gene is listed for this step.

Guanine ribonucleotide degradation, GMP => Urate (module M00959, partly present)
1) GMP => Guanosine. GMP + H2O <=> Guanosine + Orthophosphate (R01227, EC 3.1.3.5). Catalysed by 5'/3'-nucleotidase: NIES39_N00990, NIES39_Q00940; 5'-nucleotidase / UDP-sugar diphosphatase: NIES39_E01610.
2) Guanosine <=> Guanine. Guanosine + Orthophosphate <=> Guanine + alpha-D-Ribose 1-phosphate (R02147, EC 2.4.2.1). Catalysed by purine-nucleoside/S-methyl-5'-thioadenosine phosphorylase / adenosine deaminase: NIES39_N00550.
3) Guanine => Xanthine. Guanine + H2O <=> Xanthine + Ammonia (R01676, EC 3.5.4.3). Catalysed by guanine deaminase: NIES39_B00750.
4) Xanthine => Urate. Reaction R02103 or R02107. No gene is listed for this step.

Further reactions
- D-Ribose 5-phosphate => 5-Phospho-alpha-D-ribose 1-diphosphate. ATP + D-Ribose 5-phosphate <=> AMP + 5-Phospho-alpha-D-ribose 1-diphosphate (R01049, EC 2.7.6.1). Catalysed by ribose-phosphate pyrophosphokinase: NIES39_K03980.
- 1-(5'-Phosphoribosyl)-5-amino-4-imidazolecarboxamide <=> 5-Amino-4-imidazolecarboxyamide. 1-(5'-Phosphoribosyl)-5-amino-4-imidazolecarboxamide + Diphosphate <=> 5-Amino-4-imidazolecarboxyamide + 5-Phospho-alpha-D-ribose 1-diphosphate (R04378, EC 2.4.2.7). Catalysed by adenine phosphoribosyltransferase: apt (NIES39_D00420).
- Adenine => Hypoxanthine. Adenine + H2O <=> Hypoxanthine + Ammonia (R01244, EC 3.5.4.2). Catalysed by adenine deaminase: NIES39_H00890.
- dAMP <=> dADP. ATP + dAMP <=> ADP + dADP (R01547, EC 2.7.4.3). Catalysed by adenylate kinase: adk.
- dAMP <=> Deoxyadenosine. dAMP + H2O <=> Deoxyadenosine + Orthophosphate (R02088, EC 3.1.3.5). Catalysed by 5'/3'-nucleotidase: NIES39_N00990, NIES39_Q00940; 5'-nucleotidase / UDP-sugar diphosphatase: NIES39_E01610.
- AMP <=> Adenine. AMP + Diphosphate <=> Adenine + 5-Phospho-alpha-D-ribose 1-diphosphate (R00190, EC 2.4.2.7). Catalysed by adenine phosphoribosyltransferase: apt.
- Adenosine <=> Adenine. Adenosine + Orthophosphate <=> Adenine + alpha-D-Ribose 1-phosphate (R01561, EC 2.4.2.1). Catalysed by purine-nucleoside/S-methyl-5'-thioadenosine phosphorylase / adenosine deaminase: NIES39_N00550.
- Xanthosine 5'-phosphate => Xanthosine. Xanthosine 5'-phosphate + H2O <=> Xanthosine + Orthophosphate (R02719, EC 3.1.3.5). Catalysed by 5'/3'-nucleotidase: NIES39_N00990, NIES39_Q00940; 5'-nucleotidase / UDP-sugar diphosphatase: NIES39_E01610.
- Urea => HCO3- + Ammonia. Urea + 2 H2O <=> HCO3- + 2 Ammonia (R13420, EC 3.5.1.5). Catalysed by urease subunit alpha: ureC (NIES39_G00590); urease subunit beta: ureB (NIES39_G00580); urease subunit gamma: ureA (NIES39_G00570).
- ADP => P1,P4-Bis(5'-adenosyl)tetraphosphate. ADP + ATP <=> Orthophosphate + P1,P4-Bis(5'-adenosyl)tetraphosphate (R00126, EC 2.7.7.53). Catalysed by sulfate adenylyltransferase (ADP) / ATP adenylyltransferase: NIES39_J01140.
- ATP => 3',5'-Cyclic AMP. ATP <=> 3',5'-Cyclic AMP + Diphosphate (R00089, EC 4.6.1.1). Catalysed by adenylate cyclase: NIES39_A03350, NIES39_A07050, NIES39_C01830, NIES39_D01280, NIES39_D02660, NIES39_D07090, NIES39_E02730, NIES39_E03960, NIES39_J05850, NIES39_K04210, NIES39_L05820, NIES39_M01980, NIES39_M02210, NIES39_N00710, NIES39_O00080, NIES39_O06300, cya2 (NIES39_O07020), NIES39_Q01000, NIES39_Q02420.
- dGTP => dGMP. dGTP + H2O <=> dGMP + Diphosphate (R01855, EC 3.6.1.-). Catalysed by XTP/dITP diphosphohydrolase: NIES39_K02160.
- dGMP <=> Deoxyguanosine. dGMP + H2O <=> Deoxyguanosine + Orthophosphate (R01968, EC 3.1.3.5). Catalysed by 5'/3'-nucleotidase: NIES39_N00990, NIES39_Q00940; 5'-nucleotidase / UDP-sugar diphosphatase: NIES39_E01610.
- dGMP <=> dGDP. ATP + dGMP <=> ADP + dGDP (R02090, EC 2.7.4.8). Catalysed by guanylate kinase: gmk.
- N6-Succino-2-amino-2'-deoxyadenylate => dZMP. N6-Succino-2-amino-2'-deoxyadenylate <=> dZMP + Fumarate (R12851, EC 4.3.2.2). Catalysed by adenylosuccinate lyase: purB.
- dZMP => dZDP. dZMP + ATP <=> dZDP + ADP (R12852, EC 2.7.4.8). Catalysed by guanylate kinase: gmk.
- dZDP => dZTP. dZDP + ATP <=> dZTP + ADP (R12853, EC 2.7.4.6). Catalysed by nucleoside-diphosphate kinase: ndk.
- GTP => Guanosine 3'-diphosphate 5'-triphosphate. ATP + GTP <=> AMP + Guanosine 3'-diphosphate 5'-triphosphate (R00429, EC 2.7.6.5). Catalysed by GTP diphosphokinase / guanosine-3',5'-bis(diphosphate) 3'-diphosphatase: NIES39_D01580.
- Guanosine 3'-diphosphate 5'-triphosphate <=> Guanosine 3',5'-bis(diphosphate). Guanosine 3'-diphosphate 5'-triphosphate + H2O <=> Guanosine 3',5'-bis(diphosphate) + Orthophosphate (R03409, EC 3.6.1.11, 3.6.1.40). Catalysed by exopolyphosphatase / guanosine-5'-triphosphate,3'-diphosphate pyrophosphatase: ppx (NIES39_A02170).
- Guanosine 3',5'-bis(diphosphate) <=> GDP. Guanosine 3',5'-bis(diphosphate) + H2O <=> GDP + Diphosphate (R00336, EC 3.1.7.2). Catalysed by GTP diphosphokinase / guanosine-3',5'-bis(diphosphate) 3'-diphosphatase: NIES39_D01580.
- GTP => 3',5'-Cyclic GMP. GTP <=> 3',5'-Cyclic GMP + Diphosphate (R00434, EC 4.6.1.1). Catalysed by adenylate cyclase: NIES39_A03350, NIES39_A07050, NIES39_C01830, NIES39_D01280, NIES39_D02660, NIES39_D07090, NIES39_E02730, NIES39_E03960, NIES39_J05850, NIES39_K04210, NIES39_L05820, NIES39_M01980, NIES39_M02210, NIES39_N00710, NIES39_O00080, NIES39_O06300, cya2, NIES39_Q01000, NIES39_Q02420.
- IDP <=> ITP. ATP + IDP <=> ADP + ITP (R00722, EC 2.7.4.6). Catalysed by nucleoside-diphosphate kinase: ndk.
- ITP => IMP. ITP + H2O <=> IMP + Diphosphate (R00720, EC 3.6.1.66). Catalysed by XTP/dITP diphosphohydrolase: NIES39_K02160.
- ADP-ribose => D-Ribose 5-phosphate. ADP-ribose + H2O <=> AMP + D-Ribose 5-phosphate (R01054, EC 3.6.1.13, 3.6.1.-). Catalysed by ADP-ribose diphosphatase: NIES39_D00350, NIES39_L02950.
- alpha-D-Ribose 1-phosphate <=> D-Ribose 5-phosphate (R01057, EC 5.4.2.2). Catalysed by phosphoglucomutase: NIES39_M02780.
- XTP => Xanthosine 5'-phosphate. XTP + H2O <=> Xanthosine 5'-phosphate + Diphosphate (R02720, EC 3.6.1.66). Catalysed by XTP/dITP diphosphohydrolase: NIES39_K02160.
- dIDP <=> dITP. ATP + dIDP <=> ADP + dITP (R03530, EC 2.7.4.6). Catalysed by nucleoside-diphosphate kinase: ndk.
- dITP => 2'-Deoxyinosine 5'-phosphate. dITP + H2O <=> 2'-Deoxyinosine 5'-phosphate + Diphosphate (R03531, EC 3.6.1.66). Catalysed by XTP/dITP diphosphohydrolase: NIES39_K02160.
- 3'-AMP => Adenosine. 3'-AMP + H2O <=> Adenosine + Orthophosphate (R01562, EC 3.1.3.6). Catalysed by 5'/3'-nucleotidase: NIES39_N00990, NIES39_Q00940.
- Guanosine 3'-phosphate => Guanosine. Guanosine 3'-phosphate + H2O <=> Guanosine + Orthophosphate (R02148, EC 3.1.3.6). Catalysed by 5'/3'-nucleotidase: NIES39_N00990, NIES39_Q00940.
- Sulfate => Adenylyl sulfate. ATP + Sulfate <=> Diphosphate + Adenylyl sulfate (R00529, EC 2.7.7.4). Catalysed by sulfate adenylyltransferase: NIES39_A06770.
- Adenylyl sulfate => 3'-Phosphoadenylyl sulfate. ATP + Adenylyl sulfate <=> ADP + 3'-Phosphoadenylyl sulfate (R00509, EC 2.7.1.25). Catalysed by adenylylsulfate kinase: cysC (NIES39_A01770).
- Adenylyl sulfate => P1,P4-Bis(5'-adenosyl)tetraphosphate. Adenylyl sulfate + ATP <=> Sulfate + P1,P4-Bis(5'-adenosyl)tetraphosphate (R01618, EC 2.7.7.53). Catalysed by sulfate adenylyltransferase (ADP) / ATP adenylyltransferase: NIES39_J01140.

Compounds on the reference map, across all species
ATP; ADP; CO2; Ammonia; AMP; GDP; Glycine; DNA; GTP; RNA; Glyoxylate; 3'-Phosphoadenylyl sulfate; Adenosine 3',5'-bisphosphate; Sulfate; L-Glutamine; ITP; Urea; IDP; D-Ribose 5-phosphate; 5-Phospho-alpha-D-ribose 1-diphosphate; IMP; dATP; GMP; Adenine; Carbamoyl phosphate; dADP; Oxalate; Adenosine; Adenylyl sulfate; Guanine; Hypoxanthine; dGTP; HCO3-; Inosine; ADP-ribose; Deoxyguanosine; dAMP; dGDP; dGMP; Urate; Xanthine; Guanosine; Allantoate; Deoxyadenosine; 3',5'-Cyclic AMP; (S)-Ureidoglycolate; alpha-D-Ribose 1-phosphate; Xanthosine 5'-phosphate; XTP; Oxalureate; 3',5'-Cyclic GMP; Guanosine 3',5'-bis(diphosphate); P1,P4-Bis(5'-adenosyl)tetraphosphate; P1,P4-Bis(5'-guanosyl) tetraphosphate; dIDP; dITP; 3'-AMP; Oxamate; Xanthosine; (S)-Ureidoglycine; (R)(-)-Allantoin; (S)-Allantoin; 2',3'-Cyclic AMP; N-Formiminoglycine; 5-Phosphoribosylamine; Aminoimidazole ribotide; Adenosine tetraphosphate; Inosine 5'-tetraphosphate; N6-(1,2-Dicarboxyethyl)-AMP; 5'-Phosphoribosylglycinamide; 5-Amino-4-imidazolecarboxyamide; 5'-Phosphoribosyl-N-formylglycinamide; P1,P4-Bis(5'-xanthosyl) tetraphosphate; Guanosine 3'-diphosphate 5'-triphosphate; 2-(Formamido)-N1-(5'-phosphoribosyl)acetamidine; 1-(5'-Phosphoribosyl)-5-amino-4-imidazolecarboxamide; 1-(5'-Phosphoribosyl)-5-formamido-4-imidazolecarboxamide; 1-(5-Phospho-D-ribosyl)-5-amino-4-imidazolecarboxylate; 1-(5'-Phosphoribosyl)-5-amino-4-(N-succinocarboxamide)-imidazole; 5-Aminoimidazole; Deoxyinosine; Urate-3-ribonucleoside; 5-Ureido-4-imidazole carboxylate; 5-Amino-4-imidazole carboxylate; Acetyl adenylate; Guanosine 3'-phosphate; 2',3'-Cyclic GMP; Imidazolone; 2'-Deoxyinosine 5'-phosphate; P1,P3-Bis(5'-adenosyl) triphosphate; 5'-Benzoylphosphoadenosine; 5'-Butyrylphosphoinosine; 5-Hydroxyisourate; 5-Hydroxy-2-oxo-4-ureido-2,5-dihydro-1H-imidazole-5-carboxylate; 5-Carboxyamino-1-(5-phospho-D-ribosyl)imidazole; N6-Succino-2-amino-2'-deoxyadenylate; dZMP; dZDP; dZTP; 8-Hydroxyadenine; 2,8-Dihydroxyadenine

Modules complete in this genome
- De novo purine biosynthesis, PRPP + glutamine => IMP (M00048)
- Adenine ribonucleotide biosynthesis, IMP => ADP,ATP (M00049)
- Guanine ribonucleotide biosynthesis, IMP => GDP,GTP (M00050)
- Deoxyribonucleotide biosynthesis, ADP/GDP/CDP/UDP => dATP/dGTP/dCTP/dUTP (M00053)
- PRPP biosynthesis, ribose-5P => PRPP (M00005)

Related pathways
- Pentose phosphate pathway; Arginine biosynthesis; Alanine, aspartate and glutamate metabolism; Glycine, serine and threonine metabolism; Histidine metabolism; Glyoxylate and dicarboxylate metabolism; Thiamine metabolism; Riboflavin metabolism; Folate biosynthesis
